Organism: Mus musculus (translated from human by orthology)
Modification: phosphorylation
Evidence: text mining, prediction, high-throughput screens or automatic expansion of pathway diagrams; not curated as such by hand; the effect may be indirect

Proteins and sites reported downstream:
1. Adam17: Thr735 [Sparser; PMID 21411748]
2. App: Tyr682 [REACH, Sparser; PMID 12150951, 31892243]
3. Cdk5: Tyr15 [REACH, Sparser; PMID 17341134]
4. Ctnnb1: Tyr654 [REACH; PMID 21970630]
5. Sphk1: Ser225 [Sparser; PMID 21707493]
6. Stat3: Ser727 [REACH; PMID 16611639, 20209132]

Upstream protein: Ntrk1
Protein name: High affinity nerve growth factor receptor